A KEGG organism pathway
Organism: Pseudomonas poae (Prokaryotes > Bacteria > other Gammaproteobacteria > Pseudomonas)
The steps and any description are KEGG's general ones. This genome's genes are matched to them by orthology.

Reactions
  Propanoyl-CoA <=> Propenoyl-CoA. Electron-transferring flavoprotein + Propanoyl-CoA <=> Reduced electron-transferring flavoprotein + Propenoyl-CoA (R04432, EC 1.3.8.1). Catalysed by butyryl-CoA dehydrogenase: H045_08650.
  Propenoyl-CoA <=> 3-Hydroxypropionyl-CoA. 3-Hydroxypropionyl-CoA <=> Propenoyl-CoA + H2O (R03045, EC 4.2.1.17). Catalysed by enoyl-CoA hydratase: H045_08655; 3-hydroxyacyl-CoA dehydrogenase / enoyl-CoA hydratase / 3-hydroxybutyryl-CoA epimerase / enoyl-CoA isomerase: fadB (H045_04280).
  3-Oxopropanoate => Acetyl-CoA. 3-Oxopropanoate + CoA + NAD+ <=> Acetyl-CoA + CO2 + NADH + H+ (R00705, EC 1.2.1.18, 1.2.1.27). Catalysed by malonate-semialdehyde dehydrogenase (acetylating) / methylmalonate-semialdehyde dehydrogenase: H045_11015, H045_16615, H045_24070.
  3-Oxopropanoate => Acetyl-CoA. 3-Oxopropanoate + CoA + NADP+ <=> Acetyl-CoA + CO2 + NADPH + H+ (R00706, EC 1.2.1.18). Catalysed by malonate-semialdehyde dehydrogenase (acetylating) / methylmalonate-semialdehyde dehydrogenase: H045_11015, H045_16615, H045_24070.
  3-Oxopropanoate <=> beta-Alanine. L-Alanine + 3-Oxopropanoate <=> Pyruvate + beta-Alanine (R00907, EC 2.6.1.18). Catalysed by beta-alanine--pyruvate transaminase: H045_24065.
  beta-Alanine <=> 3-Oxopropanoate. beta-Alanine + 2-Oxoglutarate <=> 3-Oxopropanoate + L-Glutamate (R00908, EC 2.6.1.19). Catalysed by 4-aminobutyrate aminotransferase: H045_07705; 4-aminobutyrate aminotransferase / (S)-3-amino-2-methylpropionate transaminase / 5-aminovalerate transaminase: H045_02535, H045_13800.
  beta-Alanine => Pantothenate. ATP + (R)-Pantoate + beta-Alanine <=> AMP + Diphosphate + Pantothenate (R02473, EC 6.3.2.1). Catalysed by pantoate--beta-alanine ligase: panC (H045_16775).
  3-Aminopropanal => beta-Alanine. 3-Aminopropanal + NAD+ + H2O <=> beta-Alanine + NADH + H+ (R00904, EC 1.2.1.3). Catalysed by aldehyde dehydrogenase (NAD+): H045_07915, H045_13860.
  4-Aminobutyraldehyde => 4-Aminobutanoate. 4-Aminobutyraldehyde + NAD+ + H2O <=> 4-Aminobutanoate + NADH + H+ (R02549, EC 1.2.1.3). Catalysed by aldehyde dehydrogenase (NAD+): H045_07915, H045_13860.

The pathway described above: beta-Alanine metabolism - Pseudomonas poae
KEGG pathway ppz00410
Class: Metabolism > Metabolism of other amino acids
